Protoheme biosynthesis in Chloroflexus aurantiacus J-10-fl

Class: Porphyrin-containing compound metabolism. Proteins placed by automatic annotation (unreviewed entries).

Member: coproporphyrinogen III oxidase (coproporphyrin-forming) (EC 1.3.3.15). Genes: Caur_0645 (A9WFE7)
  coproporphyrinogen III + 3 O2 = coproporphyrin III + 3 H2O2 [RHEA:43436]
